Organism: Phytohabitans flavus. Proteins placed by automatic annotation (unreviewed entries).

Sub-pathway: UDP-N-acetyl-alpha-D-glucosamine from N-acetyl-alpha-D-glucosamine 1-phosphate
Step 1 of 1: UDP-N-acetylglucosamine diphosphorylase (EC 2.7.7.23); glucosamine-1-phosphate N-acetyltransferase (EC 2.3.1.157). Genes: glmU (Pflav_064490, A0A6F8Y1Y1)
  N-acetyl-alpha-D-glucosamine 1-phosphate + UTP + H(+) = UDP-N-acetyl-alpha-D-glucosamine + diphosphate [RHEA:13509]
  alpha-D-glucosamine 1-phosphate + acetyl-CoA = N-acetyl-alpha-D-glucosamine 1-phosphate + CoA + H(+) [RHEA:13725]

Pathway: UDP-N-acetyl-alpha-D-glucosamine biosynthesis (nucleotide-sugar biosynthesis) in Phytohabitans flavus.
